Organism: archaeon bin779, genome GCA_020355185.1 (Other_Archaea); 1 of 8 orthologous groups of one pathway present.

- UbiE, Ubiquinone/menaquinone biosynthesis C-methylase UbiE/MenG (COG2226): JSV92_00830 (UCG95577.1, 295 aa), JSV92_01450 (UCG95698.1, 201 aa), JSV92_02140 (UCG95827.1, 251 aa), JSV92_02275 (UCG95850.1, 233 aa), JSV92_03200 (UCG95027.1, 156 aa), JSV92_03840 (UCG95147.1, 621 aa)
Not found in this genome: CypX (COG2124), BioW (COG1424), BioF (COG0156), BioA (COG0161), BioD (COG0132), BioB (COG0502), BirA2 (COG0340)

Pathway or system: Biotin biosynthesis.
